Organism: Nicotiana tomentosiformis
Source: PlantRegMap

Genes with the motif in their promoter (1125):
LOC104103515, LOC104113657, LOC104117323, LOC104099025, LOC104095321, TRNAE-UUC, LOC104100893, LOC104103695, LOC104088727, LOC104095029, LOC104099227, LOC104120995, LOC104115440, LOC104085016, LOC104108912, LOC104090341, LOC104108467, LOC104113308, LOC104089977, LOC104117913, LOC104111566, LOC104118847, LOC104089733, LOC104091747, LOC104100632,
LOC104084869, LOC104085340, LOC104091611, LOC104090610, LOC104112344, LOC104099629, LOC104100615, LOC104110516, LOC104120700, LOC104091468, LOC104091073, LOC104107898, LOC104115952, LOC104107227, LOC104119415, LOC104112042, LOC104114844, LOC104087852, LOC104116948, LOC104095979, LOC104115923, LOC104116927, LOC104098158, LOC104091246, LOC104103875,
LOC104112390, LOC104099633, LOC104096746, LOC104089606, LOC104095288, LOC104095811, LOC104090481, LOC104097212, LOC104096778, LOC104109673, LOC104099453, LOC104101649, LOC104110904, LOC104102763, LOC104087142, LOC104108002, LOC104104906, LOC104107305, LOC104098518, LOC104119895, LOC104109987, LOC104101196, LOC104095289, LOC104096701, LOC104100976,
LOC104100672, LOC104088452, LOC104089101, LOC104105679, LOC104110759, LOC104118430, LOC104102097, LOC104096853, LOC104087560, LOC104097104, LOC104117624, LOC104111481, LOC104110236, LOC104087813, LOC104109323, LOC104103733, LOC104087283, LOC104086592, LOC104089763, LOC104105271, LOC104115816, LOC104097946, LOC104116472, LOC104099326, LOC104097234,
LOC104106991, LOC104120574, LOC104117007, LOC104094070, LOC104119405, LOC104115985, trnG, LOC104114448, LOC104105667, LOC104096977, LOC104093041, LOC104108841, LOC104095706, LOC104106826, LOC104096806, LOC104110993, LOC104091296, LOC104100373, LOC104094410, LOC104103269, LOC104109766, LOC104092975, LOC104109156, LOC104114674, LOC104112383,
LOC104098447, LOC104087439, LOC104108283, LOC104094467, LOC104090558, LOC104094222, LOC104109148, LOC104090166, LOC104090133, LOC104098190, LOC104118689, LOC104109416, LOC104085585, LOC104120008, LOC104103644, LOC104085520, LOC104116525, LOC104111197, LOC104085292, LOC104111215, LOC104093093, LOC104116126, LOC104096832, LOC104104169, LOC104101573,
LOC104113304, LOC104113204, LOC104099390, LOC104100153, LOC104118404, LOC104110785, LOC104087428, LOC104092769, LOC104104569, LOC104109708, LOC104099661, LOC104097041, LOC104085120, LOC104098174, LOC104100436, LOC104088889, LOC104099839, LOC104092358, LOC104095255, LOC104102101, LOC104115595, LOC104110683, LOC104093085, LOC104095670, LOC104105698,
LOC104117537, LOC104090905, LOC104100494, LOC104097847, LOC104102651, LOC104085377, LOC104101498, LOC104095793, LOC104093637, LOC104106950, LOC104089143, LOC104104205, LOC104089264, LOC104114381, LOC104116827, LOC104098694, LOC104092846, LOC104099870, LOC104100472, LOC104115543, TRNAY-GUA, LOC104093358, LOC104114118, LOC104099245, LOC104109432,
LOC104094596, LOC104112955, LOC104110285, LOC104094449, LOC104112243, LOC104100873, LOC104096647, LOC104091125, LOC104087611, LOC104101468, LOC104086808, LOC104091613, LOC104085496, LOC104119420, LOC104097898, LOC104112842, LOC104111778, LOC104121401, LOC104086192, LOC104091648, LOC104095786, atpH, LOC104112499, LOC104102078, LOC104091974,
LOC104092679, LOC104085127, LOC104111991, LOC104105680, LOC104097049, LOC104113216, LOC104092631, LOC104105086, LOC104089059, LOC104116964, LOC104092458, LOC104091202, LOC104118270, LOC104117754, LOC104120622, LOC104088249, LOC104117053, LOC104108093, LOC104086717, LOC104116602, LOC104089737, LOC104106685, LOC104119611, LOC104120246, LOC104092711,
LOC104106651, LOC104106531, LOC104084690, LOC104095588, LOC104115060, LOC104102293, LOC104105073, LOC104106815, LOC104111819, LOC104102193, TRNAR-UCG, LOC104107747, LOC104112263, LOC104108940, LOC104106313, LOC104092005, LOC104113624, LOC104095224, LOC104094238, LOC104098674, LOC104117723, LOC104117300, LOC104104933, LOC104105841, LOC104121656,
LOC104108550, LOC104097415, LOC104114288, LOC104112821, LOC104110069, LOC104092418, LOC104088936, LOC104103549, LOC104105208, LOC104086311, LOC104091642, LOC104101467, LOC104096235, LOC104096895, LOC104091673, LOC104095256, LOC104088247, LOC104098244, LOC104091222, LOC104103838, LOC104097789, LOC104092476, LOC104099664, LOC104085041, LOC104104621,
LOC104113511, LOC104113247, LOC104118235, LOC104094129, LOC104097354, LOC104106485, LOC104085505, LOC104121609, LOC104097398, LOC104111376, LOC104107660, LOC104115908, LOC104087789, LOC104095474, LOC104097894, rrn4.5, LOC104091589, LOC104099886, LOC104102762, LOC104084578, LOC104117622, LOC104116579, LOC104112573, LOC104110778, LOC104086821,
LOC104117599, LOC104093537, LOC104087384, LOC104096286, LOC104095932, LOC104110220, LOC104106963, LOC104107634, LOC104100500, LOC104106814, LOC104087670, LOC104107398, LOC104090473, LOC104120757, LOC104099738, LOC104093004, LOC104091149, LOC104093777, LOC104100492, LOC104120154, LOC104101091, LOC104110869, LOC104104163, LOC104119917, LOC104118562,
LOC104101655, LOC104114575, LOC104108965, LOC104106551, LOC104112193, LOC104112068, LOC104110336, LOC104108987, LOC104111029, LOC104103343, LOC104103962, LOC104119795, LOC104092516, LOC104091720, LOC104097169, LOC104093163, LOC104098715, LOC104106089, LOC104096515, LOC104096815, LOC104100423, LOC104120798, LOC104089419, LOC104088547, LOC104088283,
LOC104101185, LOC104084550, LOC104113397, LOC104107114, LOC104097312, LOC104085542, LOC104114428, LOC104111852, LOC104107629, LOC104089326, LOC104109082, LOC104088099, LOC104088996, TRNAH-GUG, TRNAP-AGG, LOC104090452, LOC104103467, LOC104086054, LOC104111101, LOC104114820, LOC104111848, LOC104096115, LOC104114502, LOC104099198, LOC104109822,
LOC104095017, LOC104097409, LOC104093293, LOC104086736, LOC104096628, LOC104098494, LOC104108122, LOC104108515, LOC104099611, LOC104120539, LOC104106117, LOC104119326, LOC104104004, LOC104087294, LOC104104132, LOC104099138, LOC104100575, LOC104092815, LOC104118863, LOC104101896, LOC104087317, LOC104111083, LOC104113941, LOC104085367, LOC104092165,
LOC104112559, LOC104094824, LOC104117711, LOC104094628, LOC104093398, LOC104107666, LOC104119407, LOC104084750, LOC104088763, LOC104113805, LOC104106467, LOC104104613, LOC104114524, LOC104095889, LOC104109221, LOC104099080, LOC104115082, LOC104095781, LOC104086031, LOC104097917, LOC104114198, LOC104107998, LOC104120017, LOC104115722, LOC104088241,
LOC104118821, LOC104104130, LOC104086052, LOC104106657, LOC104105772, LOC104111054, LOC104096489, LOC104102831, LOC104120223, LOC104116228, LOC104095827, LOC104101190, LOC104086133, TRNAL-UAA, LOC104100890, LOC104089970, LOC104094072, LOC104105155, LOC104094876, LOC104103575, LOC104121516, LOC104106864, LOC104117670, TRNAN-AUU, LOC104102034,
LOC104104152, LOC104106032, LOC104104305, LOC104092332, LOC104109566, LOC104100842, LOC104089225, LOC104112634, LOC104106459, LOC104113076, TRNAM-CAU, LOC104111332, LOC104114022, LOC104093007, LOC104106645, LOC104089824, LOC104116458, LOC104104235, LOC104115682, LOC104100289, LOC104106290, LOC104101913, LOC104090543, LOC104093279, LOC104118837,
LOC104096704, LOC104094117, LOC104109926, LOC104101139, LOC104086076, LOC104111788, LOC104107480, LOC104084999, LOC104095688, LOC104095327, LOC104109501, LOC104115067, LOC104096250, LOC104097659, LOC104111448, TRNAL-UAG, LOC104089231, LOC104108855, LOC104109596, LOC104115127, LOC104092241, LOC104091877, LOC104108459, LOC104118228, LOC104090338,
LOC104095359, LOC104096151, LOC104095594, LOC104095582, LOC104104020, LOC104112703, LOC104105430, LOC104103815, LOC104093710, LOC104092690, LOC104105482, LOC104098444, LOC104090448, LOC104117420, LOC104093538, LOC104088635, LOC104106976, LOC104101267, LOC104103534, LOC104108607, LOC104087387, LOC104109925, LOC104118683, LOC104113419, LOC104105121,
LOC104092011, LOC104087545, LOC104114185, LOC104107520, LOC104121308, LOC104096123, LOC104100348, LOC104088079, TRNAD-GUC, LOC104089198, LOC104094166, LOC104088122, LOC104111144, LOC104095818, LOC104095741, LOC104109114, LOC104085084, LOC104094479, LOC104093216, LOC104100132, LOC104100622, LOC104098837, LOC104109279, LOC104085264, LOC104085951,
LOC104091146, LOC104101960, LOC104099101, LOC104099472, LOC104115749, LOC104093760, LOC104101065, LOC104109703, TRNAT-AGU, LOC104112640, LOC104096470, TRNAK-CUU, LOC104108000, LOC104103998, LOC104114759, LOC104102845, LOC104105844, LOC104102633, LOC104106720, LOC104085328, LOC104109465, LOC104120267, LOC104107110, LOC104117920, LOC104117260,
LOC104115110, LOC104100210, LOC104121508, LOC104098714, LOC104105581, LOC104091417, LOC104111150, LOC104116388, LOC104115896, LOC104088486, LOC104108929, LOC104086791, LOC104084901, LOC104112706, LOC104092527, LOC104092663, LOC104116605, LOC104113955, LOC104103857, LOC104103523, LOC104093184, LOC104100530, LOC104116950, LOC104099513, LOC104097192,
LOC104110429, TRNAQ-UUG, LOC104104233, LOC104089103, LOC104118366, LOC104088348, LOC104114143, LOC104117663, LOC104120717, LOC104103704, LOC104120037, LOC104119309, LOC104095801, LOC104092532, LOC104101387, LOC104105999, LOC104100237, LOC104106594, psaA, LOC104119051, LOC104112564, LOC104108365, LOC104097218, LOC104112343, LOC104094239,
LOC104102709, LOC104097559, LOC104096583, LOC104094299, LOC104108742, LOC104109143, LOC104099654, LOC104106744, LOC104093567, LOC104086760, LOC104115416, LOC104091814, LOC104111781, LOC104100757, LOC104121231, LOC104090242, LOC104086540, LOC104107510, LOC104109934, LOC104091764, LOC104092587, LOC104102071, LOC104096091, LOC104120467, LOC104088320,
LOC104095998, LOC104113564, LOC104098242, LOC104110497, LOC104084463, LOC104120868, LOC104120162, LOC104098144, LOC104118324, LOC104092434, LOC104084873, LOC104087263, LOC104118903, LOC104087070, LOC104109520, LOC104096869, LOC104093167, LOC104102922, LOC104097902, LOC104102702, LOC104114176, LOC104097553, LOC104120701, LOC104113061, LOC104085402,
LOC104095762, LOC104116582, LOC104095638, LOC104088667, LOC104111764, LOC104113806, LOC104094859, LOC104095662, LOC104088489, LOC104088954, LOC104118797, LOC104110352, LOC104101077, LOC104112726, LOC104086876, LOC104117896, LOC104099435, LOC104107157, LOC104100903, LOC104113936, NitoCp106, LOC104114462, LOC104100988, LOC104117029, LOC104098096,
LOC104091230, LOC104113508, LOC104111395, LOC104100357, LOC104117282, LOC104084549, LOC104110721, LOC104112114, LOC104098378, LOC104098050, LOC104097223, LOC104121400, LOC104099932, LOC104103859, LOC104118231, LOC104098159, LOC104104901, LOC104113666, LOC104118729, LOC104097699, LOC104121343, LOC104118655, LOC104091878, LOC104107616, LOC104091301,
LOC104098656, LOC104107125, LOC104108440, LOC104099175, LOC104090024, LOC104094681, LOC104112313, LOC104102434, LOC104115752, LOC104086518, LOC104105151, LOC104111883, LOC104116965, LOC104098258, LOC104096258, LOC104105560, LOC104097405, LOC104108220, LOC104114547, LOC104101998, LOC104091233, LOC104101127, LOC104111894, LOC104101629, LOC104100533,
LOC104121052, LOC104112803, LOC104085108, LOC104100283, LOC104114090, LOC104110510, LOC104113845, LOC104109381, LOC104101796, LOC104118572, LOC104091937, LOC104106921, LOC104120499, LOC104105409, LOC104114039, LOC104087461, LOC104113875, LOC104111564, LOC104114601, LOC104120826, LOC104085146, LOC104102386, LOC104118360, LOC104120228, LOC104103047,
LOC104099107, LOC104108751, LOC104091387, LOC104088826, LOC104106085, LOC104121420, LOC104098989, LOC104106847, LOC104095089, LOC104090715, LOC104092303, LOC104109624, LOC104092912, NitoCp085, LOC104112438, LOC104092791, LOC104119990, LOC104093998, LOC104105005, LOC104094609, LOC104106190, LOC104108313, LOC104097253, LOC104109103, LOC104102969,
LOC104089364, LOC104111244, LOC104120823, LOC104092777, LOC104118590, LOC104094524, LOC104100669, LOC104093508, LOC104090193, LOC104120544, LOC104111726, LOC104119613, LOC104102631, LOC104089230, LOC104086553, LOC104095823, LOC104085888, LOC104093362, LOC104102736, LOC104105512, LOC104100077, LOC104112303, LOC104094698, LOC104101977, LOC104090931,
LOC104086231, LOC104087574, LOC104105444, LOC104108009, LOC104118852, LOC104098693, LOC104097237, LOC104103029, LOC104085767, LOC104109212, LOC104102494, LOC104084767, LOC104091418, LOC104118160, LOC104085537, LOC104089532, LOC104121207, LOC104111076, LOC104084621, LOC104119369, LOC104102175, LOC104097744, LOC104107004, LOC104110682, LOC104085273,
LOC104092455, LOC104098194, LOC104118025, LOC104117224, LOC104090700, LOC104106643, LOC104107381, LOC104089019, LOC104102677, LOC104084882, LOC104090946, LOC104120242, LOC104090368, LOC104117658, LOC104106017, LOC104095868, LOC104102273, LOC104114568, LOC104113549, LOC104104619, LOC104109613, LOC104114203, LOC104086216, LOC104112665, LOC104102388,
LOC104095600, LOC104090049, LOC104107993, LOC104115484, LOC104098621, LOC104119529, LOC104110290, LOC104085849, LOC104092144, LOC104105740, LOC104112374, LOC104112839, LOC104119140, LOC104106798, LOC104102697, LOC104090233, LOC104100900, LOC104104486, LOC104103495, LOC104113923, LOC104113206, LOC104112227, LOC104086890, LOC104121105, LOC104103682,
LOC104108692, LOC104108795, LOC104099806, LOC104091549, LOC104105197, LOC104112123, LOC104117884, LOC104121510, LOC104117399, LOC104103488, LOC104119361, LOC104109857, LOC104117231, LOC104085323, LOC104102701, LOC104089333, LOC104099298, LOC104092271, LOC104093376, LOC104100983, LOC104107029, LOC104116762, LOC104110995, LOC104089971, LOC104114449,
LOC104095991, LOC104084514, LOC104093700, LOC104104476, LOC104109184, LOC104103385, LOC104087431, LOC104087729, LOC104106933, LOC104097396, LOC104099792, LOC104105785, LOC104118981, LOC104110363, LOC104115448, LOC104101609, LOC104102624, LOC104101399, LOC104098166, LOC104110760, LOC104117286, LOC104114063, LOC104111496, LOC104107162, LOC104118987,
LOC104103380, LOC104091305, LOC104086268, LOC104096966, LOC104093759, LOC104089208, LOC104086498, LOC104116782, LOC104084978, LOC104094317, LOC104098520, LOC104108911, LOC104106782, LOC104120789, LOC104107897, LOC104105296, LOC104093698, TRNAP-UGG, LOC104091169, LOC104114004, LOC104116010, LOC104110314, LOC104090364, LOC104116955, TRNAV-AAC,
LOC104119472, LOC104121660, LOC104090284, LOC104101475, LOC104097144, LOC104090035, LOC104092644, LOC104111925, TRNAK-UUU, LOC104120750, LOC104105995, LOC104108439, LOC104099631, LOC104118704, LOC104085489, LOC104088478, LOC104108371, LOC104092660, LOC104113107, LOC104112641, LOC104118687, LOC104117528, LOC104116723, LOC104103451, LOC104090436,
LOC104110656, LOC104096415, LOC104090955, LOC104088448, LOC104109252, LOC104102330, LOC104093776, LOC104109107, LOC104118348, LOC104108286, LOC104114692, LOC104093891, LOC104094668, LOC104110316, LOC104097891, LOC104117054, LOC104111517, TRNAG-UCC, LOC104109009, LOC104098039, LOC104111365, LOC104113203, LOC104094794, LOC104089118, LOC104108907,
LOC104105373, LOC104091440, LOC104107149, LOC104091060, LOC104092908, LOC104104705, LOC104099234, LOC104088220, LOC104112018, LOC104113295, LOC104110435, LOC104085830, LOC104104467, LOC104091780, LOC104104684, LOC104091623, LOC104087552, LOC104094283, LOC104102778, LOC104112771, LOC104097727, LOC104115943, LOC104109545, LOC104121063, LOC104107475,
LOC104113960, LOC104088407, LOC104093223, LOC104113414, LOC104085071, LOC104098360, LOC104095721, LOC104092248, LOC104089070, LOC104087857, LOC104114647, LOC104114303, LOC104096125, LOC104118945, LOC104097432, LOC104117244, LOC104100749, LOC104105167, LOC104102585, LOC104099843, LOC104103307, LOC104098153, LOC104108320, LOC104112093, LOC104103749,
LOC104121140, LOC104120349, LOC104088208, LOC104112787, LOC104112148, LOC104104501, LOC104112733, LOC104104433, LOC104111627, LOC104110464, LOC104107265, LOC104098424, LOC104099546, LOC104108566, LOC104095138, LOC104109890, LOC104101973, LOC104105563, LOC104084705, LOC104084521, LOC104113024, LOC104088633, LOC104119433, LOC104121080, LOC104104016

Regulon: LOC104112439 targets
